Vitamin B6 metabolism - Sodalis glossinidius
KEGG pathway sgl00750
Organism: Sodalis glossinidius (Prokaryotes > Bacteria > Enterobacteria > Sodalis)
The steps and any description are KEGG's general ones. This genome's genes are matched to them by orthology.
Class: Metabolism > Metabolism of cofactors and vitamins

Pyridoxal phosphate biosynthesis, erythrose-4P => pyridoxal-P (module M00124, partly present):
1) D-Erythrose 4-phosphate <=> 4-Phospho-D-erythronate. Reaction R01825. No gene is listed for this step.
2) 4-Phospho-D-erythronate <=> 2-Oxo-3-hydroxy-4-phosphobutanoate. 4-Phospho-D-erythronate + NAD+ <=> 2-Oxo-3-hydroxy-4-phosphobutanoate + NADH + H+ (R04210, EC 1.1.1.290). Catalysed by erythronate-4-phosphate dehydrogenase: SG1621.
3) 2-Oxo-3-hydroxy-4-phosphobutanoate <=> O-Phospho-4-hydroxy-L-threonine. O-Phospho-4-hydroxy-L-threonine + 2-Oxoglutarate <=> 2-Oxo-3-hydroxy-4-phosphobutanoate + L-Glutamate (R05085, EC 2.6.1.52). Catalysed by phosphoserine aminotransferase: SG0990.
4) O-Phospho-4-hydroxy-L-threonine => 2-Amino-3-oxo-4-phosphonooxybutyrate. O-Phospho-4-hydroxy-L-threonine + NAD+ <=> 2-Amino-3-oxo-4-phosphonooxybutyrate + NADH + H+ (R05681, EC 1.1.1.262). Catalysed by 4-hydroxythreonine-4-phosphate dehydrogenase: SG0425.
5) 2-Amino-3-oxo-4-phosphonooxybutyrate => 3-Amino-2-oxopropyl phosphate. 2-Amino-3-oxo-4-phosphonooxybutyrate <=> 3-Amino-2-oxopropyl phosphate + CO2 (R07406, EC 1.1.1.262). Catalysed by 4-hydroxythreonine-4-phosphate dehydrogenase: SG0425.
6) 3-Amino-2-oxopropyl phosphate => Pyridoxine phosphate. 3-Amino-2-oxopropyl phosphate + 1-Deoxy-D-xylulose 5-phosphate <=> Pyridoxine phosphate + Orthophosphate + 2 H2O (R05838, EC 2.6.99.2). Catalysed by pyridoxine 5-phosphate synthase: SG1784.
7) Pyridoxine phosphate => Pyridoxal phosphate. Pyridoxine phosphate + Oxygen <=> Hydrogen peroxide + Pyridoxal phosphate (R00278, EC 1.4.3.5). Catalysed by pyridoxamine 5'-phosphate oxidase: SG1447.

Further reactions:
- O-Phospho-4-hydroxy-L-threonine => 4-Hydroxy-L-threonine. O-Phospho-4-hydroxy-L-threonine + H2O <=> 4-Hydroxy-L-threonine + Orthophosphate (R05086, EC 4.2.3.1). Catalysed by threonine synthase: SG0406.
- Pyridoxine <=> Pyridoxal. Pyridoxine + Oxygen <=> Pyridoxal + Hydrogen peroxide (R01711, EC 1.4.3.5). Catalysed by pyridoxamine 5'-phosphate oxidase: SG1447.
- Pyridoxamine phosphate => Pyridoxal phosphate. Pyridoxamine phosphate + H2O + Oxygen <=> Pyridoxal phosphate + Ammonia + Hydrogen peroxide (R00277, EC 1.4.3.5). Catalysed by pyridoxamine 5'-phosphate oxidase: SG1447.
- Pyridoxamine <=> Pyridoxal. Pyridoxamine + H2O + Oxygen <=> Pyridoxal + Ammonia + Hydrogen peroxide (R01710, EC 1.4.3.5). Catalysed by pyridoxamine 5'-phosphate oxidase: SG1447.
